# Redox homeostasis > enzymatic reactive oxygen scavenging > superoxide dismutase activities > copper/zinc superoxide dismutase (CSD)

Organism: Sorghum bicolor
Source: MapMan bin assignment (PLAZA 5.0)

Genes assigned to this bin (4):
- LOC110431820 (superoxide dismutase [Cu-Zn] 4A)
- LOC8056878 (superoxide dismutase [Cu-Zn] 2)
- LOC8057804 (superoxide dismutase [Cu-Zn], chloroplastic)
- LOC110432872 (superoxide dismutase [Cu-Zn] 2)

Identifier: 10.2.1.3
Parent bin: Redox homeostasis > enzymatic reactive oxygen scavenging > superoxide dismutase activities
